Organism: Sphingobium quisquiliarum P25. Proteins placed by automatic annotation (unreviewed entries).

Sub-pathway: malonyl-CoA from acetyl-CoA
Step 1 of 1: biotin carboxylase (EC 6.3.4.14). Genes: L288_02000 (T0IPZ4)
  N(6)-biotinyl-L-lysyl-[protein] + hydrogencarbonate + ATP = N(6)-carboxybiotinyl-L-lysyl-[protein] + ADP + phosphate + H(+) [RHEA:13501]
Step 1 of 1: acetyl-CoA carboxytransferase (EC 2.1.3.15). Genes: accA (L288_02495, T0H875), accD (L288_10425, T0IB89)
  N(6)-carboxybiotinyl-L-lysyl-[protein] + acetyl-CoA = N(6)-biotinyl-L-lysyl-[protein] + malonyl-CoA [RHEA:54728]

Pathway: malonyl-CoA biosynthesis (lipid metabolism) in Sphingobium quisquiliarum P25.
